# Bifidobacterium breve JSRL01

Carbohydrate-active enzymes of this genome, by CAZy family (locus or protein name [GenBank protein]).
Taxonomy ID: 1685
Lineage: cellular organisms; Bacteria; Bacillati; Actinomycetota; Actinomycetes; Bifidobacteriales; Bifidobacteriaceae; Bifidobacterium
Glycoside Hydrolases (GH) in 49 proteins; GlycosylTransferases (GT) in 31 proteins; Carbohydrate Esterases (CE) in 2 proteins; Carbohydrate-Binding Modules (CBM) in 10 proteins

GH1
  GFJ40_08505 [QFZ80846.1]
GH2
  GFJ40_07925 [QFZ80739.1]
  GFJ40_00055 [QFZ81098.1]
  GFJ40_08715 [QFZ80881.1]
GH3
  GFJ40_09925 [QFZ81079.1]
  GFJ40_07480 [QFZ80667.1]
  GFJ40_07540 [QFZ80676.1]
  GFJ40_09945 [QFZ81081.1]
GH5
  GFJ40_07520 [QFZ80673.1]
  GFJ40_05980 [QFZ80416.1]
GH13
  GFJ40_04565 [QFZ80187.1]
  GFJ40_00560 [QFZ79561.1]
  GFJ40_01595 [QFZ79721.1]
  GFJ40_02855 [QFZ81157.1]
  GFJ40_00605 [QFZ79569.1]
  GFJ40_09685 [QFZ81040.1]
  GFJ40_00640 [QFZ79574.1]
GH13+CBM25+CBM41+CBM41+CBM48+GH13
  GFJ40_00670 (PulA) [QFZ79579.1]
GH18+CBM5
  GFJ40_03300 [QFZ79989.1]
GH20
  GFJ40_07955 [QFZ80743.1]
GH31
  GFJ40_05975 [QFZ80415.1]
  GFJ40_00135 [QFZ79495.1]
GH32
  GFJ40_06900 [QFZ81231.1]
  GFJ40_00125 [QFZ79493.1]
GH33
  GFJ40_00875 [QFZ79614.1]
GH36
  GFJ40_01540 [QFZ79712.1]
  GFJ40_09715 [QFZ81046.1]
GH38
  GFJ40_06005 [QFZ80421.1]
  GFJ40_06010 [QFZ80422.1]
  GFJ40_06000 [QFZ80420.1]
GH42
  GFJ40_02165 [QFZ79811.1]
  GFJ40_02710 [QFZ79897.1]
GH43
  GFJ40_09455 (fragment) [QFZ81005.1]
GH53+CBM61
  GFJ40_02175 [QFZ79813.1]
GH65
  GFJ40_08730 [QFZ80884.1]
GH77
  GFJ40_08480 (MalQ) [QFZ80841.1]
  GFJ40_00635 (MalQ) [QFZ79573.1]
GH85+CBM32
  GFJ40_05970 [QFZ80414.1]
GH95
  GFJ40_06720 [QFZ80540.1]
GH112
  GFJ40_08125 (GnpA) [QFZ80774.1]
GH125
  GFJ40_05955 [QFZ80412.1]
GH129
  GFJ40_04960 [QFZ80258.1]
GH172
  GFJ40_00175 [QFZ81099.1]
GH176
  GFJ40_09225 [QFZ80970.1]
GH184
  GFJ40_04635 [QFZ80199.1]
GHnc
  GFJ40_02425 [QFZ79848.1]
GT2
  GFJ40_02290 [QFZ79828.1]
  GFJ40_01245 [QFZ79669.1]
  GFJ40_02305 [QFZ79831.1]
  GFJ40_06915 [QFZ80574.1]
  GFJ40_09385 [QFZ80995.1]
  GFJ40_07875 [QFZ80732.1]
  GFJ40_02250 [QFZ79822.1]
  GFJ40_09335 [QFZ80987.1]
  GFJ40_07865 [QFZ80730.1]
  GFJ40_00465 [QFZ79548.1]
  GFJ40_03295 [QFZ81164.1]
  GFJ40_09875 [QFZ81276.1]
  GFJ40_02260 [QFZ79824.1]
GT2+GT2+GT2
  GFJ40_09350 [QFZ80990.1]
GT4
  GFJ40_02265 [QFZ79825.1]
  GFJ40_02275 (fragment) [QFZ81147.1]
  GFJ40_04970 (GlgA) [QFZ80260.1]
  GFJ40_02280 [QFZ79826.1]
  GFJ40_00240 [QFZ79511.1]
  GFJ40_02270 [QFZ81146.1]
  GFJ40_03100 [QFZ79962.1]
GT14
  GFJ40_02240 [QFZ79820.1]
GT28
  GFJ40_06565 [QFZ80512.1]
GT35
  GFJ40_00340 (GlgP) [QFZ79526.1]
GT51
  GFJ40_00905 [QFZ79619.1]
  GFJ40_02485 [QFZ79859.1]
GT119
  GFJ40_06570 (FtsW) [QFZ80513.1]
  GFJ40_00390 [QFZ79536.1]
GT122
  GFJ40_02315 [QFZ79833.1]
GTnc
  GFJ40_03910 [QFZ80080.1]
  GFJ40_02255 [QFZ79823.1]
CE9
  GFJ40_06505 [QFZ80503.1]
  GFJ40_04475 [QFZ80172.1]
CBM48+GH13
  GFJ40_08465 (GlgX) [QFZ80838.1]
  GFJ40_03945 (GlgB) [QFZ80086.1]
  GFJ40_04035 (GlgX) [QFZ80102.1]
CBM50
  GFJ40_06630 [QFZ80525.1]